# Tryptophan metabolism - Schaalia zhouxuedongae ZJ405
KEGG pathway szu00380
Organism: Schaalia zhouxuedongae ZJ405
The steps and any description are KEGG's general ones. This genome's genes are matched to them by orthology.
Only part of this genome's gene assignments is listed here.
Class: Metabolism > Amino acid metabolism

Reactions:
- 2-Oxoadipate => Glutaryl-CoA. 2-Oxoadipate + CoA + NAD+ <=> Glutaryl-CoA + CO2 + NADH + H+ (R01933, EC 1.2.1.-). Catalysed by dihydrolipoyl dehydrogenase: lpdA (G7Y41_01840), lpdA (G7Y41_04495).
